# Valine, leucine and isoleucine degradation - Spiroplasma sp. NBRC 100390
KEGG pathway sprn00280
Organism: Spiroplasma sp. NBRC 100390 (Prokaryotes > Bacteria > Mycoplasmatota > Spiroplasma)
Projected from a reference pathway through KEGG orthologs, so not all of it need apply to this organism.
Class: Metabolism > Amino acid metabolism

Reactions
- Enzyme N6-(dihydrolipoyl)lysine => Enzyme N6-(lipoyl)lysine. Enzyme N6-(dihydrolipoyl)lysine + NAD+ <=> Enzyme N6-(lipoyl)lysine + NADH + H+ (R07618, EC 1.8.1.4). Catalysed by dihydrolipoyl dehydrogenase: pdhD (S100390_v1c02780).
